Pathway: Glycerolipid metabolism - Defluviicoccus sp. SSA4
KEGG pathway dex00561
Organism: Defluviicoccus sp. SSA4 (Prokaryotes > Bacteria > Alphaproteobacteria > Defluviicoccus)
Derived from the reference map by orthology, which does not show that the pathway is active here.
Class: Metabolism > Lipid metabolism

## Reactions
- 1-Acyl-sn-glycerol 3-phosphate => Phosphatidate. Phosphatidate + CoA <=> 1-Acyl-sn-glycerol 3-phosphate + Acyl-CoA (R02241, EC 2.3.1.51). Catalysed by 1-acyl-sn-glycerol-3-phosphate acyltransferase: HWD60_16550.
- Glycerol => sn-Glycerol 3-phosphate. ATP + Glycerol <=> ADP + sn-Glycerol 3-phosphate (R00847, EC 2.7.1.30). Catalysed by glycerol kinase: glpK (HWD60_20000).
- Acyl phosphate + sn-Glycerol 3-phosphate => 1-Acyl-sn-glycerol 3-phosphate. Acyl phosphate + sn-Glycerol 3-phosphate <=> 1-Acyl-sn-glycerol 3-phosphate + Orthophosphate (R12241, EC 2.3.1.275). Catalysed by acyl phosphate:glycerol-3-phosphate acyltransferase: plsY (HWD60_04380).
- 1,2-Diacyl-sn-glycerol => Phosphatidate. ATP + 1,2-Diacyl-sn-glycerol <=> ADP + Phosphatidate (R02240, EC 2.7.1.107). Catalysed by diacylglycerol kinase (ATP): HWD60_18435.
- 1,2-Diacyl-sn-glycerol => 1,2-Diacyl-3-alpha-D-glucosyl-sn-glycerol. UDP-glucose + 1,2-Diacyl-sn-glycerol <=> UDP + 1,2-Diacyl-3-alpha-D-glucosyl-sn-glycerol (R10850, EC 2.4.1.337). Catalysed by 1,2-diacylglycerol 3-alpha-glucosyltransferase/glucuronosyltransferase: HWD60_18445.
- D-Glycerate => 2-Phospho-D-glycerate. D-Glycerate + ATP <=> 2-Phospho-D-glycerate + ADP (R08572, EC 2.7.1.165). Catalysed by glycerate 2-kinase: HWD60_07530.
- Glycerol <=> D-Glyceraldehyde. Glycerol + NADP+ <=> D-Glyceraldehyde + NADPH + H+ (R01041, EC 1.1.1.2). Catalysed by alcohol dehydrogenase (NADP+): HWD60_04705.
